MapMan bin: Vesicle trafficking > retrograde trafficking > vesicle tethering > COG tethering complex > component COG2
Species: Chenopodium quinoa
Database: MapMan bin assignment (MapMan store resource 546)
Identifier: 22.2.3.1.2
Parent bin: Vesicle trafficking > retrograde trafficking > vesicle tethering > COG tethering complex

Genes assigned to this bin (2):
- aur62025843-ra
- aur62029871-ra
